Organism: Mus musculus (translated from human by orthology)

Regulation collected from pathway and interaction resources:
- Apoe (Apolipoprotein E) activates [this gene product] [AlzPathway, Wang; PMID 9869645]
- Signalling regulators without a cited paper, each activates [this gene product]: Usf1 [Wang]
- Usf1 (Upstream stimulatory factor 1) induces transcription of [this gene product] [ENCODE-distal, GEREDB, RegNetwork, TRED, TRRUST, DoRothEA confidence A; PMID 15721010, 17016691, 19416648]
- Srebf1 (Sterol regulatory element-binding protein 1) induces transcription of [this gene product] [GEREDB, NTNU.Curated; PMID 15721010, 22253973]
- Srebf2 (Sterol regulatory element-binding protein 2) induces transcription of [this gene product] [HOCOMOCO, NTNU.Curated, TRRUST, DoRothEA confidence C; PMID 15721010, 22253973]
- Ar (Androgen receptor) regulates transcription of [this gene product] [HTRIdb; PMID 20610535]
- Foxp3 (Forkhead box protein P3) regulates transcription of [this gene product] [HTRIdb; PMID 20554955]
- Hnf4a (Hepatocyte nuclear factor 4-alpha) induces transcription of [this gene product] [ExTRI, PAZAR, TRRUST, DoRothEA confidence A; PMID 16603721]
- Usf2 (Upstream stimulatory factor 2) induces transcription of [this gene product] [RegNetwork, TRED, TRRUST, DoRothEA confidence A; PMID 19416648]
- Transcription factors without a cited paper, each regulates transcription of [this gene product]: Cebpa [PAZAR, ReMap, RegNetwork, TRED, DoRothEA confidence A]

Target: Lipc
Identifier: P27656
Protein name: Hepatic triacylglycerol lipase